One subsystem of Path2Models BMID000000141088, a genome-scale metabolic model of Caenorhabditis briggsae: 3 reactions and 4 genes.
The model assigns no subsystems; reactions are grouped by the KEGG pathway of their KEGG reaction, so a group may be only a fragment of its pathway. Arrows are two-way because the pipeline did not curate directions.

1. 4-Maleylacetoacetate cis-trans-isomerase, EC 5.2.1.2
   4-maleylacetoacetate <=> 4-fumarylacetoacetate(2-)  (intracellular)
   Genes: CBG00257 or CBG20309

2. 4-fumarylacetoacetate fumarylhydrolase, EC 3.7.1.2
   H2O + 4-fumarylacetoacetate(2-) <=> H(+) + acetoacetate + fumarate(2-)  (intracellular)
   Genes: CBG05065

3. Homogentisate:oxygen 1,2-oxidoreductase (decyclizing), EC 1.13.11.5
   H(+) + 4-maleylacetoacetate <=> homogentisate + dioxygen  (intracellular)
   Genes: CBG12429

Genes: CBG00257, CBG20309, CBG12429, CBG05065

Subsystem: Styrene degradation